7,8-dihydroneopterin triphosphate biosynthesis in Methylorubrum rhodinum

Class: Cofactor biosynthesis. Proteins placed by automatic annotation (unreviewed entries).

Sub-pathway: 7,8-dihydroneopterin triphosphate from GTP
Step 1 of 1: GTP cyclohydrolase I (EC 3.5.4.16). Genes: folE (HNR00_001833, A0A840ZJ37)
  GTP + H2O = 7,8-dihydroneopterin 3'-triphosphate + formate + H(+) [RHEA:17473]
